MapMan bin: Secondary metabolism > betaines
Species: Chlamydomonas reinhardtii
Database: MapMan bin assignment (PLAZA 5.0)
Identifier: 9.3
Parent bin: Secondary metabolism
Child terms with annotated genes: Secondary metabolism > betaines > glycinebetaine biosynthesis (1)

Secondary metabolism > betaines > glycinebetaine biosynthesis (1):
- CHLRE_13g605650v5 (3-chloroallyl aldehyde dehydrogenase)
